# GRIA3
Organism: Canis lupus familiaris

Ligands in cell-cell communication lists:
PRRT1: listed by ConnectomeDB2025; inferred from the human pair; PMID 34408636